# Vibrio cholerae infection - Thermomonas carbonis
KEGG pathway tcn05110
Organism: Thermomonas carbonis (Prokaryotes > Bacteria > other Gammaproteobacteria > Thermomonas)
Derived from the reference map by orthology, which does not show that the pathway is active here.
Class: Human Diseases > Infectious disease: bacterial

Genes:
  H9L16_08945: M4 family metallopeptidase [K08604; EC 3.4.24.25]
